Pathway: Selenocompound metabolism - Labrys sp. KNU-23
KEGG pathway lne00450
Organism: Labrys sp. KNU-23 (Prokaryotes > Bacteria > Alphaproteobacteria > Labrys)
Derived from the reference map by orthology, which does not show that the pathway is active here.
Class: Metabolism > Metabolism of other amino acids

[Reactions]
- L-Selenocysteine => L-Alanine + Hydrogen selenide. L-Selenocysteine + Reduced acceptor <=> Hydrogen selenide + L-Alanine + Acceptor (R03599, EC 4.4.1.16). Catalysed by cysteine desulfurase / selenocysteine lyase: FZC33_33410, sufS (FZC33_21140).
- Selenate => Adenylyl selenate. ATP + Selenate <=> Diphosphate + Adenylyl selenate (R04929, EC 2.7.7.4). Catalysed by bifunctional enzyme CysN/CysC: cysN (FZC33_22725); sulfate adenylyltransferase subunit 2: cysD (FZC33_22720).
- L-Selenocysteine => L-Selenocystathionine. O-Phosphorylhomoserine + L-Selenocysteine <=> L-Selenocystathionine + Orthophosphate (R04944, EC 2.5.1.48). Catalysed by cystathionine gamma-synthase: metB (FZC33_22695).
- L-Selenocystathionine => Selenohomocysteine. L-Selenocystathionine + H2O <=> Selenohomocysteine + Ammonia + Pyruvate (R04941, EC 4.4.1.13). Catalysed by cysteine-S-conjugate beta-lyase: metC (FZC33_32490).
- Selenohomocysteine => L-Selenomethionine. Selenohomocysteine + 5-Methyltetrahydropteroyltri-L-glutamate <=> L-Selenomethionine + Tetrahydropteroyltri-L-glutamate (R09365, EC 2.1.1.13, 2.1.1.14). Catalysed by 5-methyltetrahydrofolate--homocysteine methyltransferase: bmt (FZC33_20570), metH (FZC33_31700), FZC33_18880; 5-methyltetrahydropteroyltriglutamate--homocysteine methyltransferase: metE (FZC33_31730).
- L-Selenomethionine => Methaneselenol. L-Selenomethionine + H2O <=> Methaneselenol + Ammonia + 2-Oxobutanoate (R04770, EC 4.4.1.11). Catalysed by methionine-gamma-lyase: FZC33_09505, FZC33_12200.
- L-Selenomethionine => Selenomethionyl-tRNA(Met). ATP + L-Selenomethionine + tRNA(Met) <=> AMP + Diphosphate + Selenomethionyl-tRNA(Met) (R04773, EC 6.1.1.10). Catalysed by methionyl-tRNA synthetase: FZC33_09800.
- L-Selenocysteine => L-Selenocystathionine. O-Succinyl-L-homoserine + L-Selenocysteine <=> L-Selenocystathionine + Succinate (R04946, EC 2.5.1.48). Catalysed by cystathionine gamma-synthase: metB.
- Selenite => Hydrogen selenide. Hydrogen selenide + 3 NADP+ + 3 H2O <=> Selenite + 3 NADPH + 5 H+ (R03596, EC 1.8.1.9). Catalysed by thioredoxin reductase (NADPH): FZC33_32740, trxB (FZC33_13750).
- Methylselenic acid => Methaneselenol. 2 NADPH + 2 H+ + Methylselenic acid <=> 2 NADP+ + 2 H2O + Methaneselenol (R09372, EC 1.8.1.9). Catalysed by thioredoxin reductase (NADPH): FZC33_32740, trxB.
